Acetyl-CoA biosynthesis in Cronobacter turicensis z3032

Class: Metabolic intermediate biosynthesis. Proteins placed by automatic annotation (unreviewed entries).

Sub-pathway: acetyl-CoA from acetate
Step 1 of 2: acetate kinase (EC 2.7.2.1). Genes: ackA (Ctu_29220, C9XWS5)
  acetate + ATP = acetyl phosphate + ADP [RHEA:11352]
Step 2 of 2: phosphate acetyltransferase (EC 2.3.1.8). Genes: pta (Ctu_29230, C9XWS6)
  acetyl-CoA + phosphate = acetyl phosphate + CoA [RHEA:19521]
